Organism: Physcomitrium patens
Source: MapMan bin assignment (MapMan store resource 542)

Genes assigned to this bin (1):
- pp3c24_4600v3.1

MapMan bin: Protein modification > phosphorylation > protein kinase (CDC7)
Identifier: 18.4.10
Parent bin: Protein modification > phosphorylation
